Organism: Sphingomonas edaphi. Proteins placed by automatic annotation (unreviewed entries).

Sub-pathway: CoA from (R)-pantothenate
Step 1 of 5: pantothenate kinase (EC 2.7.1.33). Genes: coaX (D3M59_01755, A0A418Q1M0)
  (R)-pantothenate + ATP = (R)-4'-phosphopantothenate + ADP + H(+) [RHEA:16373]
Step 3 of 5: phosphopantothenoylcysteine decarboxylase (EC 4.1.1.36); phosphopantothenate--cysteine ligase (CTP) (EC 6.3.2.5). Genes: coaBC (D3M59_02050, A0A418Q1A8)
  N-[(R)-4-phosphopantothenoyl]-L-cysteine + H(+) = (R)-4'-phosphopantetheine + CO2 [RHEA:16793]
  (R)-4'-phosphopantothenate + L-cysteine + CTP = N-[(R)-4-phosphopantothenoyl]-L-cysteine + CMP + diphosphate + H(+) [RHEA:19397]
Step 4 of 5: pantetheine-phosphate adenylyltransferase (EC 2.7.7.3). Genes: coaD (D3M59_02430, A0A418Q210)
  (R)-4'-phosphopantetheine + ATP + H(+) = 3'-dephospho-CoA + diphosphate [RHEA:19801]
Step 5 of 5: dephospho-CoA kinase (EC 2.7.1.24). Genes: coaE (D3M59_06255, A0A418Q3Q8)
  3'-dephospho-CoA + ATP = ADP + CoA + H(+) [RHEA:18245]

Pathway: coenzyme A biosynthesis (cofactor biosynthesis) in Sphingomonas edaphi.
